# Amino acid metabolism > biosynthesis > pyruvate family > pyruvate-derived amino acids > leucine

Organism: Eucalyptus grandis
Source: MapMan bin assignment (PLAZA 5.0)

Amino acid metabolism > biosynthesis > pyruvate family > pyruvate-derived amino acids > leucine > 2-isopropylmalate synthase (3):
- Eucgr.A00052
- LOC104451563 (2-isopropylmalate synthase A)
- LOC104451573 (2-isopropylmalate synthase A)

Amino acid metabolism > biosynthesis > pyruvate family > pyruvate-derived amino acids > leucine > isopropylmalate isomerase heterodimer (1):
- LOC104414420 (3-isopropylmalate dehydratase large subunit, chloroplastic)

Amino acid metabolism > biosynthesis > pyruvate family > pyruvate-derived amino acids > leucine > 3-isopropylmalate dehydrogenase (1):
- LOC104450608 (3-isopropylmalate dehydrogenase, chloroplastic)

Identifier: 4.1.3.2.5
Parent bin: Amino acid metabolism > biosynthesis > pyruvate family > pyruvate-derived amino acids
Child terms with annotated genes: Amino acid metabolism > biosynthesis > pyruvate family > pyruvate-derived amino acids > leucine > 2-isopropylmalate synthase (3); Amino acid metabolism > biosynthesis > pyruvate family > pyruvate-derived amino acids > leucine > isopropylmalate isomerase heterodimer (1); Amino acid metabolism > biosynthesis > pyruvate family > pyruvate-derived amino acids > leucine > 3-isopropylmalate dehydrogenase (1)
